# RNA polymerase - Amphimedon queenslandica (sponge)
KEGG pathway aqu03020
Organism: Amphimedon queenslandica (sponge) (Eukaryotes > Animals > other Metazoa > Poriferans)
Derived from the reference map by orthology, which does not show that the pathway is active here.
Class: Genetic Information Processing > Transcription

## Genes
  100640211: DNA-directed RNA polymerase II subunit RPB2 [K03010; EC 2.7.7.6]
  100636102: DNA-directed RNA polymerase II subunit RPB1-like [K03006; EC 2.7.7.6]
  100634388: DNA-directed RNA polymerase II subunit RPB3-like [K03011]
  100632797: DNA-directed RNA polymerase II subunit RPB11-like [K03008]
  100639910: DNA-directed RNA polymerase II subunit RPB4-like [K03012]
  100633337: DNA-directed RNA polymerase II subunit RPB7-like [K03015]
  100637249: DNA-directed RNA polymerase II subunit RPB9-like [K03017]
  100641262: DNA-directed RNA polymerase III subunit RPC1-like [K03018; EC 2.7.7.6]
  100636270: DNA-directed RNA polymerases I and III subunit RPAC2-like [K03020]
  100637834: DNA-directed RNA polymerases I and III subunit RPAC1-like isoform X2 [K03027]
  100634806: DNA-directed RNA polymerase III subunit RPC3-like [K03023]
  105316725: DNA-directed RNA polymerase III subunit RPC4-like isoform X1 [K03026]
  100631936: DNA-directed RNA polymerase III subunit RPC5-like [K14721]
  100638756: DNA-directed RNA polymerase III subunit RPC6-like [K03025]
  105313674: DNA-directed RNA polymerase III subunit RPC7-like [K03024]
  100641324: DNA-directed RNA polymerase III subunit RPC8-like [K03022]
  100634786: DNA-directed RNA polymerase III subunit RPC9-like [K25304]
  100642092: DNA-directed RNA polymerase III subunit RPC10-like [K03019]
  105312077: DNA-directed RNA polymerase I subunit RPA12-like [K03000]
  105314414: DNA-directed RNA polymerase I subunit RPA43-like [K03004]
  100635196: DNA-directed RNA polymerase I subunit RPA49-like [K03005]
  100639960: DNA-directed RNA polymerase I subunit RPA49-like isoform X1 [K03005]
  100636582: DNA-directed RNA polymerases I, II, and III subunit RPABC1 [K03013]
  100637315: DNA-directed RNA polymerases I, II, and III subunit RPABC1-like [K03013]
  100632674: DNA-directed RNA polymerases I, II, and III subunit RPABC2-like [K03014]
  100631571: DNA-directed RNA polymerases I, II, and III subunit RPABC3-like [K03016]
  109585383: DNA-directed RNA polymerases I, II, and III subunit RPABC3-like [K03016]
  109585384: DNA-directed RNA polymerases I, II, and III subunit RPABC3-like [K03016]
  109591006: DNA-directed RNA polymerases I, II, and III subunit RPABC3-like [K03016]
